Sulfur metabolism in Saccharomyces eubayanus
Subsystem of Saccharomyces_eubayanus (Yeast-Species-GEMs, models), a genome-scale metabolic model of Saccharomyces eubayanus. It holds 17 reactions and 38 genes.

- ADP + GTP + H+ => P1-(5'-adenosyl),P4-(5'-guanosyl) tetraphosphate + phosphate in the cytoplasm. ATP adenylyltransferase (EC 2.7.7.5, 2.7.7.53), encoded by A0A0L8RPU1_SACEU or A0A0L8RMU4_SACEU.
- GDP + GTP + H+ => P(1),P(4)-bis(5'-guanosyl) tetraphosphate + phosphate in the cytoplasm. ATP adenylyltransferase (EC 2.7.7.5, 2.7.7.53), encoded by A0A0L8RPU1_SACEU or A0A0L8RMU4_SACEU.
- methanethiol + O-acetyl-L-homoserine => acetate + H+ + L-methionine in the cytoplasm. O-acetylhomoserine (thiol)-lyase (EC 2.5.1.47, 2.5.1.49), encoded by A0A0L8REW1_SACEU.
- ATP + H+ + sulphate => 5'-adenylyl sulfate + diphosphate in the cytoplasm. sulfate adenylyltransferase (EC 2.7.7.4), encoded by A0A0L8RGN5_SACEU.
- 5'-adenylyl sulfate + ATP => 3'-phospho-5'-adenylyl sulfate + ADP + H+ in the cytoplasm. adenylyl-sulfate kinase (EC 2.7.1.25), encoded by A0A0L8RFU0_SACEU.
- 3'-phospho-5'-adenylyl sulfate + TRX1 => adenosine 3',5'-bismonophosphate + 2 H+ + sulphite + TRX1 disulphide in the cytoplasm. phosphoadenylyl-sulfate reductase (thioredoxin) (EC 1.8.4.8), encoded by (A0A0L8RJU6_SACEU and A0A0L8RAJ1_SACEU) or (A0A0L8REX4_SACEU and A0A0L8RAJ1_SACEU).
- 5 H+ + 3 NADPH + sulphite => 3 H2O + hydrogen sulfide + 3 NADP(+) in the cytoplasm. sulfite reductase (NADPH2) (EC 1.8.1.2), encoded by A0A0L8RL14_SACEU and A0A0L8RH96_SACEU.
- hydrogen sulfide + O-acetyl-L-serine => acetate + H+ + L-cysteine in the cytoplasm. cysteine synthase (EC 2.5.1.47, 2.5.1.49), encoded by A0A0L8REW1_SACEU.
- L-cysteine + O-acetyl-L-homoserine => acetate + H+ + L-cystathionine in the cytoplasm. cystathionine gamma-synthase (EC 2.5.1.48), encoded by A0A0L8RGX3_SACEU or A0A0L8RE04_SACEU or A0A0L8RCV7_SACEU.
- hydrogen sulfide + O-acetyl-L-homoserine => acetate + H+ + L-homocysteine in the cytoplasm. O-acetylhomoserine (thiol)-lyase (EC 2.5.1.47, 2.5.1.49), encoded by A0A0L8REW1_SACEU.
- ADP + H+ + sulphate => 5'-adenylyl sulfate + phosphate in the cytoplasm. sulfate adenylyltransferase (ADP) (EC 2.7.7.5, 2.7.7.53), encoded by A0A0L8RPU1_SACEU or A0A0L8RMU4_SACEU.
- (R)-lactate [cytoplasm] + 2 ferricytochrome c [mitochondrion] => 2 ferrocytochrome c [mitochondrion] + pyruvate [cytoplasm]. (R)-lactate:ferricytochrome-c 2-oxidoreductase (EC 1.1.2.4, 1.1.99.-), encoded by (A0A0L8RK84_SACEU and A0A0L8RL46_SACEU) or (A0A0L8RK84_SACEU and A0A0L8R9X5_SACEU) or (A0A0L8RK84_SACEU and A0A0L8RL46_SACEU) or (A0A0L8RK84_SACEU and A0A0L8R9X5_SACEU) or (A0A0L8RL29_SACEU and A0A0L8RK84_SACEU) or (A0A0L8RL29_SACEU and A0A0L8RK84_SACEU).
- 2 ferrocytochrome c + hydrogen peroxide => 2 ferricytochrome c + 2 H2O in the mitochondrion. ferrocytochrome-c:hydrogen-peroxide oxidoreductase (EC 1.11.1.5), encoded by (A0A0L8RK84_SACEU and A0A0L8RFZ7_SACEU) or (A0A0L8RK84_SACEU and A0A0L8RFZ7_SACEU).
- (R)-lactate + 2 ferricytochrome c => 2 ferrocytochrome c + pyruvate in the mitochondrion. (R)-lactate:ferricytochrome-c 2-oxidoreductase (EC 1.1.2.4, 1.1.99.-), encoded by (A0A0L8RL46_SACEU and A0A0L8RK84_SACEU) or (A0A0L8RL46_SACEU and A0A0L8RK84_SACEU) or (A0A0L8R9X5_SACEU and A0A0L8RK84_SACEU) or (A0A0L8R9X5_SACEU and A0A0L8RK84_SACEU).
- ferrocytochrome c [mitochondrion] + 1.266 H+ [mitochondrion] + 0.25 oxygen [mitochondrion] => ferricytochrome c [mitochondrion] + 0.633 H+ [cytoplasm] + 0.5 H2O [mitochondrion]. ferrocytochrome-c:oxygen oxidoreductase (EC 1.9.3.1), encoded by (A0A0L8RLI0_SACEU and A0A0L8RK84_SACEU and A0A0L8RJJ7_SACEU and A0A0L8RIQ9_SACEU and A0A0L8RIV8_SACEU and A0A0L8RE92_SACEU and A0A0L8RFS0_SACEU and A0A0L8RDQ6_SACEU and A0A0L8RCE1_SACEU) or (A0A0L8RLI0_SACEU and A0A0L8RK84_SACEU and A0A0L8RJJ7_SACEU and A0A0L8RIQ9_SACEU and A0A0L8RIV8_SACEU and A0A0L8RE92_SACEU and A0A0L8RFS0_SACEU and A0A0L8RDQ6_SACEU and A0A0L8RCE1_SACEU) or (A0A0L8RN68_SACEU and A0A0L8RLI0_SACEU and A0A0L8RNC5_SACEU and A0A0L8RIC9_SACEU and A0A0L8RE36_SACEU and A0A0L8R9R5_SACEU) or (A0A0L8RGS2_SACEU and A0A0L8RLI0_SACEU and A0A0L8RNC5_SACEU and A0A0L8RIC9_SACEU and A0A0L8RE36_SACEU and A0A0L8R9R5_SACEU).
- (S)-lactate [cytoplasm] + 2 ferricytochrome c [mitochondrion] => 2 ferrocytochrome c [mitochondrion] + pyruvate [cytoplasm]. (S)-lactate:ferricytochrome-c 2-oxidoreductase (EC 1.1.2.3), encoded by (A0A0L8RK84_SACEU and A0A0L8RCW8_SACEU) or (A0A0L8RK84_SACEU and A0A0L8RCW8_SACEU).
- 2 ferricytochrome c [mitochondrion] + 1.266 H+ [mitochondrion] + ubiquinol-6 [mitochondrion] => 2 ferrocytochrome c [mitochondrion] + 2.532 H+ [cytoplasm] + ubiquinone-6 [mitochondrion]. ubiquinol:ferricytochrome c reductase (EC 1.10.2.2), encoded by (A0A0L8RNC4_SACEU and A0A0L8RL86_SACEU and A0A0L8RK84_SACEU and A0A0L8RAR1_SACEU and A0A0L8RAX7_SACEU and A0A0L8RAN1_SACEU) or (A0A0L8RNC4_SACEU and A0A0L8RL86_SACEU and A0A0L8RK84_SACEU and A0A0L8RAR1_SACEU and A0A0L8RAX7_SACEU and A0A0L8RAN1_SACEU).